RNA polymerase - Enterobacteriaceae bacterium S05
KEGG pathway ebu03020
Organism: Enterobacteriaceae bacterium S05 (Prokaryotes > Bacteria > Enterobacteria > unclassified Enterobacteriaceae)
The steps and any description are KEGG's general ones. This genome's genes are matched to them by orthology.
Class: Genetic Information Processing > Transcription

Genes
  rpoB (CUC76_14270): DNA-directed RNA polymerase subunit beta [K03043; EC 2.7.7.6]
  rpoC (CUC76_14265): DNA-directed RNA polymerase subunit beta' [K03046; EC 2.7.7.6]
  CUC76_17805: DNA-directed RNA polymerase subunit alpha [K03040; EC 2.7.7.6]
  CUC76_16155: DNA-directed RNA polymerase subunit omega [K03060; EC 2.7.7.6]
